Pyrimidine biosynthesis in Candidatus Accumulibacter similis

Genome GCA_013347225.1 (Betaproteobacteria); 10 of 10 orthologous groups present.

- PyrB, Asparta (COG0540; Hte carbamoyltransferase, catalytic subunit): HT579_17585 (QKS30567.1, 319 aa)
- PyrC, Dihydroorotase (COG0418; EC 3.5.2.3): HT579_01320 (QKS27720.1, 344 aa)
  (S)-dihydroorotate + H2O = N-carbamoyl-L-aspartate + H(+)
- AllB, Dihydroorotase (COG0044; EC 3.5.2.3): HT579_17590 (QKS30568.1, 418 aa)
  (S)-dihydroorotate + H2O = N-carbamoyl-L-aspartate + H(+)
- PyrD, Dihydroorotate dehydrogenase (COG0167; EC 1.3.5.2): HT579_20425 (QKS31079.1, 345 aa)
  (S)-dihydroorotate + a quinone = orotate + a quinol
- PyrE, Orotate phosphoribosyltransferase (COG0461; EC 2.4.2.10): HT579_19105 (QKS30842.1, 215 aa)
  orotidine 5'-phosphate + diphosphate = orotate + 5-phospho-alpha-D-ribose 1-diphosphate
- PyrF, Orotidine-5'-phosphate decarboxylase (COG0284; EC 4.1.1.23): HT579_01905 (QKS27816.1, 279 aa)
  orotidine 5'-phosphate + H(+) = UMP + CO2
- Adk, Adenylate kinase (COG0563; EC 2.7.4.3): HT579_09410 (QKS29107.1, 217 aa), HT579_16435 (QKS30363.1, 172 aa)
  AMP + ATP = 2 ADP
- PyrH, Uridylate kinase (COG0528; EC 2.7.4.22): HT579_16790 (QKS30426.1, 240 aa)
  UMP + ATP = UDP + ADP
- Ndk, Nucleoside diphosphate kinase (COG0105; EC 2.7.4.6): HT579_11635 (QKS29500.1, 142 aa)
  (1) a ribonucleoside 5'-diphosphate + ATP = a ribonucleoside 5'-triphosphate + ADP. (2) a 2'-deoxyribonucleoside 5'-diphosphate + ATP = a 2'-deoxyribonucleoside 5'-triphosphate + ADP
- PyrG, CTP synthase (UTP-ammonia lyase) (COG0504; EC 6.3.4.2): HT579_10370 (QKS29273.1, 547 aa)
  UTP + L-glutamine + ATP + H2O = CTP + L-glutamate + ADP + phosphate + 2 H(+)
